Clusters of the STRING functional association network
Organism: Sinorhizobium americanum
Each line gives the genes, then the name.

APG89344.1 (Maf-like protein); APG89712.1 (Oxygen-independent coproporphyrinogen-III oxidase-like protein); APG89714.1 (Glyoxalase/bleomycin resistance protein/dioxygenase); APG89716.1 (Hypothetical protein); rlmN (Ribosomal RNA large subunit methyltransferase N); APG92869.1 (Methylthiotransferase) -> Elongator protein 3, MiaB family, Radical SAM, and Maf-like protein
nusB (N utilization substance protein B); APG90601.1 (MFS-type transporter YdeG); hppA (K(+)-insensitive pyrophosphate-energized proton pump); APG91499.1 (Hypothetical protein); APG91501.1 (Formyl transferase domain-containing protein); APG91502.1 (Hypothetical protein) -> Mixed, incl. NusB family, and Inorganic diphosphatase activity
rpsO (30S ribosomal protein S15); rpsL (30S ribosomal protein S12); rplD (50S ribosomal protein L4); rpsC (30S ribosomal protein S3); rpsQ (30S ribosomal protein S17); rpsN (30S ribosomal protein S14); rpsH (30S ribosomal protein S8); rpsE (30S ribosomal protein S5); rpsK (30S ribosomal protein S11); rpsB (30S ribosomal protein S2); rpsD (30S ribosomal protein S4) -> Small ribosomal subunit, and rRNA-binding
rnpA (Ribonuclease P protein componentRnpA); APG90851.1 (Membrane protein insertion efficiency factor); APG90852.1 (Hypothetical protein); APG90853.1 (Hypothetical protein); APG90855.1 (Hypothetical protein) -> Mixed, incl. RNA 5-end processing, and Protein carrier chaperone
APG89488.1 (Pit accessory protein); pit (Low-affinity inorganic phosphate transporter Pit); APG89490.1 (Hypothetical protein); APG89491.1 (Hypothetical protein); APG89828.1 (Hypothetical protein); phoR (Alkaline phosphatase synthesis sensor protein PhoR); pstS (Phosphate-binding protein PstS); pstC (Phosphate transport system permease protein PstC); APG89832.1 (ABC transporter permease protein YqgI); pstB (Phosphate import ATP-binding protein PstB); phoU (Phosphate transport system protein PhoU); phoB (Phosphate regulon transcriptional regulatory protein PhoB); gppA (Guanosine-5'-triphosphate,3'-diphosphate pyrophosphatase); APG90130.1 (Phosphate permease); APG90131.1 (Hypothetical protein); APG90132.1 (NTP pyrophosphohydrolase protein, MuT/nudix family); pdhR (Pyruvate dehydrogenase complex repressor); APG90134.1 (Transmembrane protein); rsh (GTP pyrophosphokinase Rsh); APG90560.1 (Hypothetical protein); APG90561.1 (Permease); dnaA-2 (Chromosomal replication initiator DnaA); ppk (Polyphosphate kinase); APG90564.1 (Exopolyphosphatase) -> Mixed, incl. Phosphate ion transport, and Ppx/GppA phosphatase
APG89828.1 (Hypothetical protein); phoR (Alkaline phosphatase synthesis sensor protein PhoR); pstS (Phosphate-binding protein PstS); pstC (Phosphate transport system permease protein PstC); APG89832.1 (ABC transporter permease protein YqgI); pstB (Phosphate import ATP-binding protein PstB); phoU (Phosphate transport system protein PhoU); phoB (Phosphate regulon transcriptional regulatory protein PhoB); gppA (Guanosine-5'-triphosphate,3'-diphosphate pyrophosphatase); rsh (GTP pyrophosphokinase Rsh); APG90560.1 (Hypothetical protein); APG90561.1 (Permease); dnaA-2 (Chromosomal replication initiator DnaA); ppk (Polyphosphate kinase); APG90564.1 (Exopolyphosphatase) -> Mixed, incl. Phosphate ion transport, and Ppx/GppA phosphatase
pstS (Phosphate-binding protein PstS); pstC (Phosphate transport system permease protein PstC); APG89832.1 (ABC transporter permease protein YqgI); pstB (Phosphate import ATP-binding protein PstB); phoU (Phosphate transport system protein PhoU) -> Phosphate ion transport
gppA (Guanosine-5'-triphosphate,3'-diphosphate pyrophosphatase); rsh (GTP pyrophosphokinase Rsh); APG90560.1 (Hypothetical protein); APG90561.1 (Permease); dnaA-2 (Chromosomal replication initiator DnaA); ppk (Polyphosphate kinase); APG90564.1 (Exopolyphosphatase) -> Mixed, incl. Ppx/GppA phosphatase, and TGS domain
APG90130.1 (Phosphate permease); APG90131.1 (Hypothetical protein); APG90132.1 (NTP pyrophosphohydrolase protein, MuT/nudix family); pdhR (Pyruvate dehydrogenase complex repressor); APG90134.1 (Transmembrane protein) -> Mixed, incl. Phosphate transporter, and NUDIX domain
APG89604.1 (Hypothetical protein); APG89651.1 (NAD-dependent epimerase/dehydratase); queG (Electron transport protein YjeS); uppP (Undecaprenyl-diphosphatase UppP); APG91256.1 (Hypothetical protein); queA (S-adenosylmethionine:tRNA ribosyltransferase-isomerase QueA); tgt (Queuine tRNA-ribosyltransferase Tgt); queF (NADPH-dependent 7-cyano-7-deazaguanine reductase QueF); APG91958.1 (Cation efflux system protein); APG91977.1 (Pyridoxamine oxidase protein); nolR (Nodulation protein NolR); APG92301.1 (Permease of the drug/metabolite transporter (DMT) superfamily); APG92304.1 (preQ0 transporter) -> Mixed, incl. Queuosine metabolic process, and Coenzyme F420 binding
APG89651.1 (NAD-dependent epimerase/dehydratase); queG (Electron transport protein YjeS); uppP (Undecaprenyl-diphosphatase UppP); queA (S-adenosylmethionine:tRNA ribosyltransferase-isomerase QueA); tgt (Queuine tRNA-ribosyltransferase Tgt); queF (NADPH-dependent 7-cyano-7-deazaguanine reductase QueF); APG92304.1 (preQ0 transporter) -> Queuosine metabolic process, and Antibiotic resistance
APG89604.1 (Hypothetical protein); APG91958.1 (Cation efflux system protein); APG91977.1 (Pyridoxamine oxidase protein); nolR (Nodulation protein NolR); APG92301.1 (Permease of the drug/metabolite transporter (DMT) superfamily) -> Mixed, incl. Coenzyme F420 binding, and Export across plasma membrane
cycM (Cytochrome c); APG89656.1 (NADH-ubiquinone oxidoreductase); ctaC (Cytochrome c oxidase subunit 2); ctaD (Cytochrome c oxidase subunit 1); ctaB (Protoheme IX farnesyltransferase CtaB); ctaG (Cytochrome c oxidase assembly protein CtaG); ctaE (Cytochrome c oxidase subunit 3); APG90293.1 (Zinc protease); napF (Ferredoxin-type protein napF); ctaA (Heme A synthase HAS, Cytochrome aa3-controlling protein); nuoA (NADH dehydrogenase subunit A); nuoB (NADH dehydrogenase subunit B); nuoC (NADH dehydrogenase subunit C); nuoD (NADH-quinone oxidoreductase subunit D); nuoE (NADH-quinone oxidoreductase subunit E); nuoF (NADH-quinone oxidoreductase subunit F); nuoG (NADH-quinone oxidoreductase subunit G); nuoH (NADH-quinone oxidoreductase subunit H); nuoI (NADH-quinone oxidoreductase subunit I); nuoJ (NADH-quinone oxidoreductase subunit J); nuoK (NADH-quinone oxidoreductase subunit K); nuoL (NADH-quinone oxidoreductase subunit L); nuoM (NADH-quinone oxidoreductase subunit M); nuoN (NADH-quinone oxidoreductase subunit N); fbcH (Cytochrome b/c1); fbcB (Cytochrome B subunit of cytochrome bc1); petA (Ubiquinol-cytochrome c reductase iron-sulfur subunit PetA); acpX (Acyl carrier protein AcpXL); APG91769.1 (Alpha/beta fold family hydrolase); nuoH-2 (NADH-quinone oxidoreductase subunit H); nuoI-2 (NADH-quinone oxidoreductase subunit I); nuoG-2 (NADH-quinone oxidoreductase subunit G); nuoF-2 (NADH-quinone oxidoreductase subunit F); nuoE-2 (NADH-quinone oxidoreductase subunit E); nuoD-2 (NADH-quinone oxidoreductase subunit D); nuoC-2 (NADH-quinone oxidoreductase subunit C); nuoB-2 (NADH-quinone oxidoreductase subunit B); nuoA-2 (NADH-quinone oxidoreductase subunit A); nuoN-2 (NADH-quinone oxidoreductase subunit N); nuoM-2 (NADH-quinone oxidoreductase subunit M); nuoN-3 (NADH-quinone oxidoreductase subunit N); nuoK-2 (NADH-quinone oxidoreductase subunit K); nuoJ-2 (NADH-ubiquinone oxidoreductase protein subunit J); APG92158.1 (Cytochrome c2); coxM (Alternative cytochrome c oxidase subunit 2); coxN (Alternative cytochrome c oxidase subunit 1); coxO (Cytochrome c oxidase subunit III); coxP (Cytochrome c oxidase subunit III) -> Oxidative phosphorylation
napF (Ferredoxin-type protein napF); nuoA (NADH dehydrogenase subunit A); nuoB (NADH dehydrogenase subunit B); nuoC (NADH dehydrogenase subunit C); nuoD (NADH-quinone oxidoreductase subunit D); nuoE (NADH-quinone oxidoreductase subunit E); nuoF (NADH-quinone oxidoreductase subunit F); nuoG (NADH-quinone oxidoreductase subunit G); nuoH (NADH-quinone oxidoreductase subunit H); nuoI (NADH-quinone oxidoreductase subunit I); nuoJ (NADH-quinone oxidoreductase subunit J); nuoK (NADH-quinone oxidoreductase subunit K); nuoL (NADH-quinone oxidoreductase subunit L); nuoM (NADH-quinone oxidoreductase subunit M); nuoN (NADH-quinone oxidoreductase subunit N); nuoH-2 (NADH-quinone oxidoreductase subunit H); nuoI-2 (NADH-quinone oxidoreductase subunit I); nuoG-2 (NADH-quinone oxidoreductase subunit G); nuoF-2 (NADH-quinone oxidoreductase subunit F); nuoE-2 (NADH-quinone oxidoreductase subunit E); nuoD-2 (NADH-quinone oxidoreductase subunit D); nuoC-2 (NADH-quinone oxidoreductase subunit C); nuoB-2 (NADH-quinone oxidoreductase subunit B); nuoA-2 (NADH-quinone oxidoreductase subunit A); nuoN-2 (NADH-quinone oxidoreductase subunit N); nuoM-2 (NADH-quinone oxidoreductase subunit M); nuoN-3 (NADH-quinone oxidoreductase subunit N); nuoK-2 (NADH-quinone oxidoreductase subunit K); nuoJ-2 (NADH-ubiquinone oxidoreductase protein subunit J) -> Quinone, and NuoE domain
nuoA (NADH dehydrogenase subunit A); nuoB (NADH dehydrogenase subunit B); nuoC (NADH dehydrogenase subunit C); nuoD (NADH-quinone oxidoreductase subunit D); nuoH (NADH-quinone oxidoreductase subunit H); nuoI (NADH-quinone oxidoreductase subunit I); nuoJ (NADH-quinone oxidoreductase subunit J); nuoK (NADH-quinone oxidoreductase subunit K); nuoL (NADH-quinone oxidoreductase subunit L); nuoM (NADH-quinone oxidoreductase subunit M); nuoN (NADH-quinone oxidoreductase subunit N); nuoH-2 (NADH-quinone oxidoreductase subunit H); nuoI-2 (NADH-quinone oxidoreductase subunit I); nuoD-2 (NADH-quinone oxidoreductase subunit D); nuoC-2 (NADH-quinone oxidoreductase subunit C); nuoB-2 (NADH-quinone oxidoreductase subunit B); nuoA-2 (NADH-quinone oxidoreductase subunit A); nuoN-2 (NADH-quinone oxidoreductase subunit N); nuoM-2 (NADH-quinone oxidoreductase subunit M); nuoN-3 (NADH-quinone oxidoreductase subunit N); nuoK-2 (NADH-quinone oxidoreductase subunit K); nuoJ-2 (NADH-ubiquinone oxidoreductase protein subunit J) -> Quinone
nuoA (NADH dehydrogenase subunit A); nuoB (NADH dehydrogenase subunit B); nuoC (NADH dehydrogenase subunit C); nuoD (NADH-quinone oxidoreductase subunit D); nuoH (NADH-quinone oxidoreductase subunit H); nuoI (NADH-quinone oxidoreductase subunit I); nuoJ (NADH-quinone oxidoreductase subunit J); nuoK (NADH-quinone oxidoreductase subunit K); nuoL (NADH-quinone oxidoreductase subunit L); nuoM (NADH-quinone oxidoreductase subunit M); nuoN (NADH-quinone oxidoreductase subunit N); nuoH-2 (NADH-quinone oxidoreductase subunit H); nuoI-2 (NADH-quinone oxidoreductase subunit I); nuoD-2 (NADH-quinone oxidoreductase subunit D); nuoC-2 (NADH-quinone oxidoreductase subunit C); nuoB-2 (NADH-quinone oxidoreductase subunit B); nuoA-2 (NADH-quinone oxidoreductase subunit A) -> Quinone
nuoB (NADH dehydrogenase subunit B); nuoC (NADH dehydrogenase subunit C); nuoD (NADH-quinone oxidoreductase subunit D); nuoI (NADH-quinone oxidoreductase subunit I); nuoH-2 (NADH-quinone oxidoreductase subunit H); nuoI-2 (NADH-quinone oxidoreductase subunit I); nuoD-2 (NADH-quinone oxidoreductase subunit D); nuoC-2 (NADH-quinone oxidoreductase subunit C); nuoB-2 (NADH-quinone oxidoreductase subunit B); nuoA-2 (NADH-quinone oxidoreductase subunit A) -> Quinone
nuoD (NADH-quinone oxidoreductase subunit D); nuoH-2 (NADH-quinone oxidoreductase subunit H); nuoC-2 (NADH-quinone oxidoreductase subunit C); nuoB-2 (NADH-quinone oxidoreductase subunit B); nuoA-2 (NADH-quinone oxidoreductase subunit A) -> Quinone
nuoA (NADH dehydrogenase subunit A); nuoH (NADH-quinone oxidoreductase subunit H); nuoJ (NADH-quinone oxidoreductase subunit J); nuoK (NADH-quinone oxidoreductase subunit K); nuoL (NADH-quinone oxidoreductase subunit L); nuoM (NADH-quinone oxidoreductase subunit M); nuoN (NADH-quinone oxidoreductase subunit N) -> ATP synthesis coupled electron transport, and NADH dehydrogenase
nuoN-2 (NADH-quinone oxidoreductase subunit N); nuoM-2 (NADH-quinone oxidoreductase subunit M); nuoN-3 (NADH-quinone oxidoreductase subunit N); nuoK-2 (NADH-quinone oxidoreductase subunit K); nuoJ-2 (NADH-ubiquinone oxidoreductase protein subunit J) -> ATP synthesis coupled electron transport
nuoE (NADH-quinone oxidoreductase subunit E); nuoF (NADH-quinone oxidoreductase subunit F); nuoG (NADH-quinone oxidoreductase subunit G); nuoF-2 (NADH-quinone oxidoreductase subunit F); nuoE-2 (NADH-quinone oxidoreductase subunit E) -> NADH dehydrogenase complex
cycM (Cytochrome c); ctaC (Cytochrome c oxidase subunit 2); ctaD (Cytochrome c oxidase subunit 1); ctaE (Cytochrome c oxidase subunit 3); APG90293.1 (Zinc protease); fbcH (Cytochrome b/c1); fbcB (Cytochrome B subunit of cytochrome bc1); petA (Ubiquinol-cytochrome c reductase iron-sulfur subunit PetA); APG92158.1 (Cytochrome c2); coxM (Alternative cytochrome c oxidase subunit 2); coxN (Alternative cytochrome c oxidase subunit 1); coxO (Cytochrome c oxidase subunit III); coxP (Cytochrome c oxidase subunit III) -> Cytochrome-c oxidase activity, and Cytochrome c, class IA/ IB
ctaC (Cytochrome c oxidase subunit 2); ctaD (Cytochrome c oxidase subunit 1); ctaE (Cytochrome c oxidase subunit 3); coxM (Alternative cytochrome c oxidase subunit 2); coxN (Alternative cytochrome c oxidase subunit 1); coxO (Cytochrome c oxidase subunit III); coxP (Cytochrome c oxidase subunit III) -> Cytochrome-c oxidase activity
APG90293.1 (Zinc protease); fbcH (Cytochrome b/c1); fbcB (Cytochrome B subunit of cytochrome bc1); petA (Ubiquinol-cytochrome c reductase iron-sulfur subunit PetA); APG92158.1 (Cytochrome c2) -> Ubiquinol-cytochrome-c reductase activity, and Cytochrome c, class IA/ IB
mrpA (Na(+)/H(+) antiporter subunit A); phaB (K(+)/H(+) antiporter subunit A/B); APG90382.1 (Monovalent cation/H+ antiporter subunit C); mrpD (Na(+)/H(+) antiporter subunit D); mrpE (Na(+)/H(+) antiporter subunit E); APG90385.1 (Monovalent cation/H+ antiporter); APG90386.1 (Na(+) H(+) antiporter subunit G); phaA (K(+)/H(+) antiporter subunit A/B); phaC (K(+)/H(+) antiporter subunit C); phaD (K(+)/H(+) antiporter subunit D); phaE (K(+)/H(+) antiporter subunit E); phaF (Monovalent cation/H+ antiporter subunit F); phaG (K(+)/H(+) antiporter subunit G) -> Cation:cation antiporter activity, and Na+/H+ antiporter subunit E
mrpA (Na(+)/H(+) antiporter subunit A); APG90382.1 (Monovalent cation/H+ antiporter subunit C); mrpE (Na(+)/H(+) antiporter subunit E); APG90385.1 (Monovalent cation/H+ antiporter); APG90386.1 (Na(+) H(+) antiporter subunit G) -> Cation:cation antiporter activity
phaA (K(+)/H(+) antiporter subunit A/B); phaC (K(+)/H(+) antiporter subunit C); phaE (K(+)/H(+) antiporter subunit E); phaF (Monovalent cation/H+ antiporter subunit F); phaG (K(+)/H(+) antiporter subunit G) -> Cation:cation antiporter activity, and Na+/H+ antiporter subunit E
APG90689.1 (Hypothetical protein); APG90692.1 (NADH ubiquinone oxidoreductase subunit E); birA (Biotin transcriptional regulator bifunctional protein BirA); APG90702.1 (Region:COG0595J); APG90703.1 (Lactoylglutathione lyase); APG90704.1 (Transmembrane protein) -> Mixed, incl. Glyoxalase-like domain, and Biotin/lipoate A/B protein ligase family
nifU (Protein Nfu/NifU); APG89935.1 (Transcriptional regulator, LysR family); APG90057.1 (Hypothetical protein); APG90058.1 (LysR family transcriptional regulator); APG90059.1 (Aromatic-ring hydroxylating dioxygenase, alpha-subunit); APG90060.1 (Dioxygenase reductase subunit); APG90072.1 (Transcriptional regulator TetR family protein); stcD-2 (N-methylproline demethylase StcD); APG90074.1 (Transcriptional regulator); mrp (ATP-binding Mrp family protein); glcD-2 (Glycolate oxidase subunit GlcD); APG90232.1 (tRNA threonylcarbamoyladenosine biosynthesis protein YwlC); APG90233.1 (Hypothetical protein); APG90234.1 (Hypothetical protein); antA (Anthranilate 1,2-dioxygenase large subunit); hcr (NADH oxidoreductase Hcr); sufE (Cysteine desulfuration protein SufE); nifU-2 (Nitrogen-fixing NifU-like protein); erpA (Iron-sulfur cluster insertion protein erpA); nifS (Cysteine desulfurase NifS); sufB (Cysteine desulfurase activator complex subunit SufB); sufC (ATP-dependent transporter SufC); sufD (ABC transporter involved in Fe-S cluster assembly); csd (Cysteine desulfurase Csd); APG91218.1 (FeS assembly protein); APG91219.1 (HesB nitrogen fixation family protein); fdxB (2Fe-2S ferredoxin); APG91375.1 (Hypothetical protein); APG92164.1 (Rrf2 family protein) -> Mixed, incl. Iron-sulfur cluster assembly, and Dioxygenase activity
nifU (Protein Nfu/NifU); sufE (Cysteine desulfuration protein SufE); nifU-2 (Nitrogen-fixing NifU-like protein); erpA (Iron-sulfur cluster insertion protein erpA); nifS (Cysteine desulfurase NifS); sufB (Cysteine desulfurase activator complex subunit SufB); sufC (ATP-dependent transporter SufC); sufD (ABC transporter involved in Fe-S cluster assembly); csd (Cysteine desulfurase Csd); APG91218.1 (FeS assembly protein); APG91219.1 (HesB nitrogen fixation family protein); fdxB (2Fe-2S ferredoxin); APG92164.1 (Rrf2 family protein) -> Iron-sulfur cluster assembly, and Cysteine desulfurase
nifU-2 (Nitrogen-fixing NifU-like protein); nifS (Cysteine desulfurase NifS); APG91219.1 (HesB nitrogen fixation family protein); fdxB (2Fe-2S ferredoxin); APG92164.1 (Rrf2 family protein) -> Mixed, incl. Cysteine desulfurase, and FeS cluster biogenesis
sufE (Cysteine desulfuration protein SufE); sufB (Cysteine desulfurase activator complex subunit SufB); sufC (ATP-dependent transporter SufC); sufD (ABC transporter involved in Fe-S cluster assembly); csd (Cysteine desulfurase Csd) -> Iron-sulfur cluster assembly complex, and Cysteine desulfurase
APG89935.1 (Transcriptional regulator, LysR family); APG90057.1 (Hypothetical protein); APG90058.1 (LysR family transcriptional regulator); APG90059.1 (Aromatic-ring hydroxylating dioxygenase, alpha-subunit); APG90060.1 (Dioxygenase reductase subunit); APG90072.1 (Transcriptional regulator TetR family protein); stcD-2 (N-methylproline demethylase StcD); APG90074.1 (Transcriptional regulator); glcD-2 (Glycolate oxidase subunit GlcD); APG90232.1 (tRNA threonylcarbamoyladenosine biosynthesis protein YwlC); APG90233.1 (Hypothetical protein); APG90234.1 (Hypothetical protein); antA (Anthranilate 1,2-dioxygenase large subunit); hcr (NADH oxidoreductase Hcr) -> Mixed, incl. Dioxygenase activity, and NADH:flavin oxidoreductase / NADH oxidase family
APG89935.1 (Transcriptional regulator, LysR family); APG90058.1 (LysR family transcriptional regulator); APG90059.1 (Aromatic-ring hydroxylating dioxygenase, alpha-subunit); APG90060.1 (Dioxygenase reductase subunit); APG90072.1 (Transcriptional regulator TetR family protein); stcD-2 (N-methylproline demethylase StcD); APG90074.1 (Transcriptional regulator) -> Mixed, incl. NADH:flavin oxidoreductase / NADH oxidase family, and Ring hydroxylating alpha subunit (catalytic domain)
rpmI (50S ribosomal protein L35); rplT (50S ribosomal protein L20); rplI (50S ribosomal protein L9); rpsR (30S ribosomal protein S18); rpsF (30S ribosomal protein S6); rpsI (30S ribosomal protein S9); rplM (50S ribosomal protein L13); rpmG (50S ribosomal protein L33); rplK (50S ribosomal protein L11); rplA (50S ribosomal protein L1); rplL (50S ribosomal protein L7/L12); rplQ (50S ribosomal protein L17); rpmB (50S ribosomal protein L28); rpmJ (50S ribosomal protein L36); rplU (50S ribosomal protein L21); rpmA (50S ribosomal protein L27); rplS (50S ribosomal protein L19); rpsP (30S ribosomal protein S16); rpmF (50S ribosomal protein L32) -> Ribosome
glcD-2 (Glycolate oxidase subunit GlcD); APG90232.1 (tRNA threonylcarbamoyladenosine biosynthesis protein YwlC); APG90233.1 (Hypothetical protein); APG90234.1 (Hypothetical protein); antA (Anthranilate 1,2-dioxygenase large subunit); hcr (NADH oxidoreductase Hcr) -> Mixed, incl. Ring hydroxylating alpha subunit (catalytic domain), and DHBP synthase RibB-like alpha/beta domain superfamily
rplI (50S ribosomal protein L9); rpsR (30S ribosomal protein S18); rpsF (30S ribosomal protein S6); rpsI (30S ribosomal protein S9); rplM (50S ribosomal protein L13); rplK (50S ribosomal protein L11); rplA (50S ribosomal protein L1); rplL (50S ribosomal protein L7/L12); rplQ (50S ribosomal protein L17); rplU (50S ribosomal protein L21); rpmA (50S ribosomal protein L27); rplS (50S ribosomal protein L19); rpsP (30S ribosomal protein S16) -> Ribosome
msrA (Peptide methionine sulfoxide reductase MsrA); APG89526.1 (Hypothetical protein); cycH (Cytochrome c-type biogenesis protein CycH); ccmE (Cytochrome c-type biogenesis protein CcmE); cycK (Cytochrome c-type biogenesis protein CycK); ccmH (Cytochrome c-type biogenesis protein CcmH); sodC (Superoxide dismutase); APG91224.1 (Copper metallochaperone); senC (Electron transport protein); tlpA (Thiol:disulfide interchange protein TlpA); msrB (Peptide methionine sulfoxide reductase MsrB); msrA-2 (Peptide methionine sulfoxide reductase MsrA); msrA-3 (Peptide methionine sulfoxide reductase MsrA); ccmA (Cytochrome c biogenesis ATP-binding export protein CcmA); ccmB (Heme exporter protein CcmB); cycZ (Heme exporter protein C); APG92863.1 (Cytochrome c-type biogenesis protein CcmD, interacts with CcmCE); cycY (Thiol:disulfide interchange protein CycY) -> Cytochrome complex assembly, and Cellular response to chemical stress
sodC (Superoxide dismutase); APG91224.1 (Copper metallochaperone); senC (Electron transport protein); tlpA (Thiol:disulfide interchange protein TlpA); msrB (Peptide methionine sulfoxide reductase MsrB); msrA-2 (Peptide methionine sulfoxide reductase MsrA); msrA-3 (Peptide methionine sulfoxide reductase MsrA) -> Mixed, incl. Cellular response to chemical stress, and Regulation of ion transport
rpsI (30S ribosomal protein S9); rplM (50S ribosomal protein L13); rplU (50S ribosomal protein L21); rpmA (50S ribosomal protein L27); rplS (50S ribosomal protein L19); rpsP (30S ribosomal protein S16) -> Ribosome
